Organism: Glossina pallidipes. Proteins placed by automatic annotation (unreviewed entries).

Other members. Genes: GPAI001152 (A0A1A9Z1U4), GPAI001308 (A0A1A9Z212), GPAI003268 (A0A1A9Z458), GPAI005464 (A0A1A9Z6P4), GPAI006101 (A0A1A9Z7A9), GPAI006327 (A0A1A9Z7N9), GPAI006792 (A0A1A9Z8B2), GPAI006901 (A0A1A9Z8F3), GPAI007366 (A0A1A9Z8W8), GPAI007999 (A0A1A9Z9S5), GPAI010461 (A0A1A9ZCF4), GPAI010462 (A0A1A9ZCF5), GPAI011404 (A0A1A9ZDJ6), GPAI011791 (A0A1A9ZE15), GPAI011800 (A0A1A9ZE23), GPAI012863 (A0A1A9ZFC0), GPAI012885 (A0A1A9ZFD6), GPAI013661 (A0A1A9ZG88), GPAI014692 (A0A1A9ZHB9), GPAI015702 (A0A1A9ZIJ2), GPAI016565 (A0A1A9ZJB1), GPAI017672 (A0A1A9ZKL4), GPAI017834 (A0A1A9ZKU9), GPAI017878 (A0A1A9ZKX3), GPAI018612 (A0A1A9ZLS0), GPAI018630 (A0A1A9ZLT3), GPAI018955 (A0A1A9ZM69), GPAI020435 (A0A1A9ZNW4), GPAI021181 (A0A1A9ZPQ0), GPAI021830 (A0A1A9ZQC9), GPAI022254 (A0A1A9ZQX4), GPAI022359 (A0A1A9ZR19), GPAI022727 (A0A1A9ZRI6), GPAI023371 (A0A1A9ZS84), GPAI023756 (A0A1A9ZSN2), GPAI024986 (A0A1A9ZTZ7), GPAI025184 (A0A1A9ZU65), GPAI026561 (A0A1A9ZVS7), GPAI028601 (A0A1A9ZY22), GPAI028897 (A0A1A9ZYG2), GPAI029583 (A0A1A9ZZB2), GPAI032544 (A0A1B0A2L6), GPAI033707 (A0A1B0A3Y2), GPAI034272 (A0A1B0A4I7), GPAI034273 (A0A1B0A4I8), GPAI034276 (A0A1B0A4J1), GPAI034469 (A0A1B0A4T3), GPAI035093 (A0A1B0A5I6), GPAI035895 (A0A1B0A6K1), GPAI038318 (A0A1B0A9A0), GPAI039223 (A0A1B0AAB2), GPAI039455 (A0A1B0AAM1), GPAI039641 (A0A1B0AAS7), GPAI041029 (A0A1B0ACE0), GPAI041351 (A0A1B0ACN8), GPAI041452 (A0A1B0ACR4), GPAI041796 (A0A1B0AD55), GPAI041933 (A0A1B0AD97), GPAI042015 (A0A1B0ADD2), GPAI042621 (A0A1B0ADX9), GPAI044308 (A0A1B0AFU0), GPAI044616 (A0A1B0AG33), GPAI046298 (A0A1B0AHV4), GPAI046302 (A0A1B0AHV8), GPAI047252 (A0A1B0AIV8), GPAI049066 (A0A1B0AKA2)

Pathway: protein ubiquitination (protein modification) in Glossina pallidipes.
